One subsystem of AGORA2 Lachnospiraceae nov ERR1203970, a genome-scale metabolic model of Lachnospiraceae nov ERR1203970, version 2.01: 98 reactions and 10 genes.
Reactions are grouped by the subsystem they have in other AGORA2 strains.

- (R)-3-hydroxybutanoyl-CoA(4-) <-> crotonoyl-CoA(4-) + H2O in the cytoplasm. 3-hydroxyacyl-CoA ((R)-3-hydroxybutanoyl-CoA) (EC 4.2.1.55), encoded by ERR1203970.contigs.RAST.CDS.2078. MetaNetX MNXR154.
- ATP + CoA + tetradecanoate (n-C14:0) -> AMP + Diphosphate + Tetradecanoyl-CoA (n-C14:0CoA) in the cytoplasm. Fatty-Acid- Coenzyme A Ligase (Tetradecanoate) (EC 6.2.1.3), encoded by ERR1203970.contigs.RAST.CDS.3656.
- ATP + CoA + Hexadecanoate (n-C16:0) -> AMP + Palmitoyl-CoA (n-C16:0CoA) + Diphosphate in the cytoplasm. C160 Fatty Acid Activation (EC 6.2.1.3), encoded by ERR1203970.contigs.RAST.CDS.3656.
- ATP + CoA + Hexadecenoate (n-C16:1) <-> AMP + Hexadecenoyl-CoA (n-C16:1CoA) + Diphosphate in the cytoplasm. Fatty-Acid- Coenzyme A Ligase (Hexadecenoate), encoded by ERR1203970.contigs.RAST.CDS.3656. MetaNetX MNXR99156.
- ATP + CoA + octadecanoate (n-C18:0) -> AMP + Diphosphate + Stearoyl-CoA (n-C18:0CoA) in the cytoplasm. C180 Fatty Acid Activation (EC 6.2.1.3), encoded by ERR1203970.contigs.RAST.CDS.3656.
- ATP + CoA + octadecenoate (n-C18:1) -> AMP + Octadecenoyl-CoA (n-C18:1CoA) + Diphosphate in the cytoplasm. C181 Fatty Acid Activation (EC 6.2.1.3), encoded by ERR1203970.contigs.RAST.CDS.3656.
- ATP + CoA + Fatty acid (Anteiso-C15:0) <-> fa4coa,Anteiso-C15:0 CoA Anteisopentadecanoyl-CoA + AMP + Diphosphate in the cytoplasm. fatty-acid--CoA ligase (ANTEISO15) (EC 6.2.1.3), encoded by ERR1203970.contigs.RAST.CDS.3656. MetaNetX MNXR27602.
- ATP + CoA + Fatty acid (Anteiso-C17:0) <-> fa12coa,Anteiso-C17:0 CoA Anteisoheptadecanoyl-CoA + AMP + Diphosphate in the cytoplasm. fatty-acid--CoA ligase (ANTEISO17) (EC 6.2.1.3), encoded by ERR1203970.contigs.RAST.CDS.3656. MetaNetX MNXR27605.
- ATP + CoA + Fatty acid (Iso-C14:0) <-> AMP + fa1coa,Iso-C14:0 CoA Isotetradecanoyl-CoA + Diphosphate in the cytoplasm. fatty-acid--CoA ligase (ISO14) (EC 6.2.1.3), encoded by ERR1203970.contigs.RAST.CDS.3656. MetaNetX MNXR27601.
- ATP + CoA + Fatty acid (Iso-C15:0) <-> AMP + fa3coa,Iso-C15:0 CoA Isopentadecanoyl-CoA + Diphosphate in the cytoplasm. fatty-acid--CoA ligase (ISO15) (EC 6.2.1.3), encoded by ERR1203970.contigs.RAST.CDS.3656. MetaNetX MNXR27603.
- ATP + CoA + Fatty acid (iso-C16:0) <-> AMP + fa6coa,Iso-C16:0 CoA Isohexadecanoyl-CoA + Diphosphate in the cytoplasm. fatty-acid--CoA ligase (ISO16) (EC 6.2.1.3), encoded by ERR1203970.contigs.RAST.CDS.3656. MetaNetX MNXR27604.
- ATP + CoA + Fatty acid (Iso-C17:0) <-> AMP + fa11coa, Iso-C17:0 CoA Isoheptadecanoyl-CoA + Diphosphate in the cytoplasm. fatty-acid--CoA ligase (ISO17) (EC 6.2.1.3), encoded by ERR1203970.contigs.RAST.CDS.3656. MetaNetX MNXR27606.
- Acetoacetyl-CoA + H+ + NADH <-> (S)-3-hydroxybutanoyl-CoA(4-) + NAD+ in the cytoplasm. 3-hydroxyacyl-CoA dehydrogenase (acetoacetyl-CoA) (EC 1.1.1.35), encoded by ERR1203970.contigs.RAST.CDS.2079 and unknown gene. MetaNetX MNXR2899.
- 3-Oxohexanoyl-CoA + H+ + NADH <-> (S)-3-Hydroxyhexanoyl-CoA + NAD+ in the cytoplasm. 3-hydroxyacyl-CoA dehydrogenase (3-oxohexanoyl-CoA) (EC 1.1.1.35), encoded by ERR1203970.contigs.RAST.CDS.2079 and unknown gene. MetaNetX MNXR2901.
- 3-Oxooctanoyl-CoA + H+ + NADH <-> (S)-3-Hydroxyoctanoyl-CoA + NAD+ in the cytoplasm. 3-hydroxyacyl-CoA dehydrogenase (3-oxooctanoyl-CoA) (EC 1.1.1.35), encoded by unknown gene and ERR1203970.contigs.RAST.CDS.2079. MetaNetX MNXR2902.
- 3-Oxodecanoyl-CoA + H+ + NADH <-> (S)-3-Hydroxydecanoyl-CoA + NAD+ in the cytoplasm. 3-hydroxyacyl-CoA dehydrogenase (3-oxodecanoyl-CoA) (EC 1.1.1.35), encoded by ERR1203970.contigs.RAST.CDS.2079 and unknown gene. MetaNetX MNXR2903.
- 3-Oxododecanoyl-CoA + H+ + NADH <-> (S)-3-Hydroxydodecanoyl-CoA + NAD+ in the cytoplasm. 3-hydroxyacyl-CoA dehydrogenase (3-oxododecanoyl-CoA) (EC 1.1.1.35), encoded by unknown gene and ERR1203970.contigs.RAST.CDS.2079. MetaNetX MNXR2904.
- 3-Oxotetradecanoyl-CoA + H+ + NADH <-> (S)-3-Hydroxytetradecanoyl-CoA + NAD+ in the cytoplasm. 3-hydroxyacyl-CoA dehydrogenase (3-oxotetradecanoyl-CoA) (EC 1.1.1.35), encoded by unknown gene and ERR1203970.contigs.RAST.CDS.2079. MetaNetX MNXR2905.
- 3-oxopalmitoyl-CoA(4-) + H+ + NADH <-> (S)-3-Hydroxyhexadecanoyl-CoA + NAD+ in the cytoplasm. 3-hydroxyacyl-CoA dehydrogenase (3-oxohexadecanoyl-CoA) (EC 1.1.1.35), encoded by ERR1203970.contigs.RAST.CDS.2079 and unknown gene. MetaNetX MNXR2906.
- (2S,3S)-3-hydroxy-2-methylbutanoyl-CoA(4-) + NAD+ <-> 2-methylacetoacetyl-CoA(4-) + H+ + NADH in the cytoplasm. 3-hydroxyacyl-CoA dehydrogenase (2-Methylacetoacetyl-CoA) (EC 1.1.1.35), encoded by unknown gene and ERR1203970.contigs.RAST.CDS.2079. MetaNetX MNXR2909.
- (3S)-3-Hydroxyadipyl-CoA + NAD+ -> H+ + NADH + 3-Oxoadipyl-CoA in the cytoplasm. 3-hydroxyadipyl-CoA dehydrogenase (NADH) (EC 1.1.1.35), encoded by unknown gene and ERR1203970.contigs.RAST.CDS.2079. MetaNetX MNXR60328.
- 10-methyl-3-hydroxy-dodecanoyl-ACP -> 10-methyl-trans-dodec-2-enoyl-ACP + H2O in the cytoplasm. 10-methyl-3-hydroxy-dodecanoyl-ACP hydro-lyase (EC 4.2.1.59), no gene assigned. MetaNetX MNXR27647.
- 10-methyl-trans-dodec-2-enoyl-ACP + H+ + NADH -> 10-methyl-dodecanoyl-ACP + NAD+ in the cytoplasm. 10-methyl-trans-dodec-2-enoyl-ACPNAD+ oxidoreductase (A-specific) (EC 1.3.1.9), no gene assigned. MetaNetX MNXR27710.
- 10-methyl-dodecanoyl-ACP + H+ + Malonyl-[acyl-carrier protein] -> 12-methyl-3-oxo-tetra-decanoyl-ACP + acyl carrier protein + CO2 in the cytoplasm. 10-methyl-dodecanoyl-ACPmalonyl-[acyl-carrier-protein] C-acyltransferase (decarboxylating) (EC 2.3.1.41), encoded by ERR1203970.contigs.RAST.CDS.2468 and ERR1203970.contigs.RAST.CDS.2464. MetaNetX MNXR47558.
- 12-methyl-3-oxo-tetra-decanoyl-ACP + H+ + NADPH <-> 12-methyl-3-hydroxy-tetra-decanoyl-ACP + NADP+ in the cytoplasm. 12-methyl-3-oxo-tetra-decanoyl-ACPNADP+ oxidoreductase (EC 1.1.1.100), encoded by ERR1203970.contigs.RAST.CDS.3778 or ERR1203970.contigs.RAST.CDS.863 or ERR1203970.contigs.RAST.CDS.1520 or ERR1203970.contigs.RAST.CDS.2071 or ERR1203970.contigs.RAST.CDS.2469. MetaNetX MNXR27650.
- 12-methyl-3-hydroxy-tetra-decanoyl-ACP -> 12-methyl-trans-tetra-dec-2-enoyl-ACP + H2O in the cytoplasm. 12-methyl-3-hydroxy-tetra-decanoyl-ACP hydro-lyase (EC 4.2.1.59), no gene assigned. MetaNetX MNXR27651.
- 12-methyl-trans-tetra-dec-2-enoyl-ACP + H+ + NADH -> 12-methyl-tetra-decanoyl-ACP + NAD+ in the cytoplasm. 12-methyl-trans-tetra-dec-2-enoyl-ACPNAD+ oxidoreductase (A-specific) (EC 1.3.1.9), no gene assigned. MetaNetX MNXR27711.
- 12-methyl-tetra-decanoyl-ACP + H+ + Malonyl-[acyl-carrier protein] -> 14-methyl-3-oxo-hexa-decanoyl-ACP + acyl carrier protein + CO2 in the cytoplasm. 12-methyl-tetra-decanoyl-ACPmalonyl-[acyl-carrier-protein] C-acyltransferase (decarboxylating) (EC 2.3.1.41), encoded by ERR1203970.contigs.RAST.CDS.2468 and ERR1203970.contigs.RAST.CDS.2464. MetaNetX MNXR47559.
- 14-methyl-3-oxo-hexa-decanoyl-ACP + H+ + NADPH <-> 14-methyl-3-hydroxy-hexa-decanoyl-ACP + NADP+ in the cytoplasm. 14-methyl-3-oxo-hexa-decanoyl-ACPNADP+ oxidoreductase (EC 1.1.1.100), encoded by ERR1203970.contigs.RAST.CDS.2071 or ERR1203970.contigs.RAST.CDS.863 or ERR1203970.contigs.RAST.CDS.3778 or ERR1203970.contigs.RAST.CDS.1520 or ERR1203970.contigs.RAST.CDS.2469. MetaNetX MNXR27654.
- 14-methyl-3-hydroxy-hexa-decanoyl-ACP -> 14-methyl-trans-hexa-dec-2-enoyl-ACP + H2O in the cytoplasm. 14-methyl-3-hydroxy-hexa-decanoyl-ACP hydro-lyase (EC 4.2.1.59), no gene assigned. MetaNetX MNXR27655.
- 14-methyl-trans-hexa-dec-2-enoyl-ACP + H+ + NADH -> 14-methyl-hexa-decanoyl-ACP + NAD+ in the cytoplasm. 14-methyl-trans-hexa-dec-2-enoyl-ACPNAD+ oxidoreductase (A-specific) (EC 1.3.1.9), no gene assigned. MetaNetX MNXR27712.
- acyl carrier protein + CO2 + H2O + Myristoyl-ACP (n-C14:0ACP) + 2 NADP+ -> Dodecanoyl-ACP (n-C12:0ACP) + 3 H+ + Malonyl-[acyl-carrier protein] + 2 NADPH in the cytoplasm. Fatty-acyl-ACP synthase (n-C14:0ACP), reversed, no gene assigned. MetaNetX MNXR55397.
- Dodecanoyl-ACP (n-C12:0ACP) + H+ + Malonyl-[acyl-carrier protein] -> 3-Oxotetradecanoyl-[acyl-carrier protein] + acyl carrier protein + CO2 in the cytoplasm. 3-oxoacyl-[acyl-carrier-protein] synthase (n-C14:0) (EC 2.3.1.41), encoded by ERR1203970.contigs.RAST.CDS.2468 and ERR1203970.contigs.RAST.CDS.2464. MetaNetX MNXR81382.
- 3-Oxotetradecanoyl-[acyl-carrier protein] + H+ + NADPH <-> (R)-3-Hydroxytetradecanoyl-[acyl-carrier protein] + NADP+ in the cytoplasm. 3-oxoacyl-[acyl-carrier-protein] reductase (n-C14:0) (EC 1.1.1.100), encoded by ERR1203970.contigs.RAST.CDS.1520 or ERR1203970.contigs.RAST.CDS.3778 or ERR1203970.contigs.RAST.CDS.863 or ERR1203970.contigs.RAST.CDS.2071 or ERR1203970.contigs.RAST.CDS.2469. MetaNetX MNXR68185.
- H+ + Malonyl-[acyl-carrier protein] + Octanoyl-ACP (n-C8:0ACP) -> 3-Oxodecanoyl-[acyl-carrier protein] + acyl carrier protein + CO2 in the cytoplasm. 3-oxoacyl-[acyl-carrier-protein] synthase (n-C10:0) (EC 2.3.1.41), encoded by ERR1203970.contigs.RAST.CDS.2464 and ERR1203970.contigs.RAST.CDS.2468. MetaNetX MNXR81380.
- 3-Oxodecanoyl-[acyl-carrier protein] + H+ + NADPH <-> (R)-3-Hydroxydecanoyl-[acyl-carrier protein] + NADP+ in the cytoplasm. 3-oxoacyl-[acyl-carrier-protein] reductase (n-C10:0) (EC 1.1.1.100), encoded by ERR1203970.contigs.RAST.CDS.2071 or ERR1203970.contigs.RAST.CDS.1520 or ERR1203970.contigs.RAST.CDS.3778 or ERR1203970.contigs.RAST.CDS.863 or ERR1203970.contigs.RAST.CDS.2469. MetaNetX MNXR68183.
- 10-methyl-undecanoyl-ACP + H+ + Malonyl-[acyl-carrier protein] -> 12-methyl-3-oxo-tridecanoyl-ACP + acyl carrier protein + CO2 in the cytoplasm. 10-methyl-undecanoyl-ACPmalonyl-[acyl-carrier-protein] C-acyltransferase (decarboxylating) (EC 2.3.1.41), encoded by ERR1203970.contigs.RAST.CDS.2468 and ERR1203970.contigs.RAST.CDS.2464. MetaNetX MNXR47572.
- 12-methyl-3-oxo-tridecanoyl-ACP + H+ + NADPH <-> 12-methyl-3-hydroxy-tridecanoyl-ACP + NADP+ in the cytoplasm. 12-methyl-3-oxo-tridecanoyl-ACPNADP+ oxidoreductase (EC 1.1.1.100), encoded by ERR1203970.contigs.RAST.CDS.2071 or ERR1203970.contigs.RAST.CDS.863 or ERR1203970.contigs.RAST.CDS.3778 or ERR1203970.contigs.RAST.CDS.1520 or ERR1203970.contigs.RAST.CDS.2469. MetaNetX MNXR27700.
- 11-methyl-dodecanoyl-ACP + H+ + Malonyl-[acyl-carrier protein] -> 13-methyl-3-oxo-tetra-decanoyl-ACP + acyl carrier protein + CO2 in the cytoplasm. 11-methyl-dodecanoyl-ACPmalonyl-[acyl-carrier-protein] C-acyltransferase (decarboxylating) (EC 2.3.1.41), encoded by ERR1203970.contigs.RAST.CDS.2468 and ERR1203970.contigs.RAST.CDS.2464. MetaNetX MNXR47565.
- 13-methyl-3-oxo-tetra-decanoyl-ACP + H+ + NADPH <-> 13-methyl-3-hydroxy-tetra-decanoyl-ACP + NADP+ in the cytoplasm. 13-methyl-3-oxo-tetra-decanoyl-ACPNADP+ oxidoreductase (EC 1.1.1.100), encoded by ERR1203970.contigs.RAST.CDS.1520 or ERR1203970.contigs.RAST.CDS.3778 or ERR1203970.contigs.RAST.CDS.863 or ERR1203970.contigs.RAST.CDS.2071 or ERR1203970.contigs.RAST.CDS.2469. MetaNetX MNXR27675.
- 13-methyl-3-hydroxy-tetra-decanoyl-ACP -> 13-methyl-trans-tetra-dec-2-enoyl-ACP + H2O in the cytoplasm. 13-methyl-3-hydroxy-tetra-decanoyl-ACP hydro-lyase (EC 4.2.1.59), no gene assigned. MetaNetX MNXR27676.
- 13-methyl-trans-tetra-dec-2-enoyl-ACP + H+ + NADH -> 13-methyl-tetra-decanoyl-ACP + NAD+ in the cytoplasm. 13-methyl-trans-tetra-dec-2-enoyl-ACPNAD+ oxidoreductase (A-specific) (EC 1.3.1.9), no gene assigned. MetaNetX MNXR27717.
- 13-methyl-tetra-decanoyl-ACP + H+ + Malonyl-[acyl-carrier protein] -> 15-methyl-3-oxo-hexa-decanoyl-ACP + acyl carrier protein + CO2 in the cytoplasm. 13-methyl-tetra-decanoyl-ACPmalonyl-[acyl-carrier-protein] C-acyltransferase (decarboxylating) (EC 2.3.1.41), encoded by ERR1203970.contigs.RAST.CDS.2468 and ERR1203970.contigs.RAST.CDS.2464. MetaNetX MNXR47566.
- 15-methyl-3-oxo-hexa-decanoyl-ACP + H+ + NADPH <-> 15-methyl-3-hydroxy-hexa-decanoyl-ACP + NADP+ in the cytoplasm. 15-methyl-3-oxo-hexa-decanoyl-ACPNADP+ oxidoreductase (EC 1.1.1.100), encoded by ERR1203970.contigs.RAST.CDS.2469 or ERR1203970.contigs.RAST.CDS.2071 or ERR1203970.contigs.RAST.CDS.863 or ERR1203970.contigs.RAST.CDS.3778 or ERR1203970.contigs.RAST.CDS.1520. MetaNetX MNXR27679.
- 15-methyl-3-hydroxy-hexa-decanoyl-ACP -> 15-methyl-trans-hexa-dec-2-enoyl-ACP + H2O in the cytoplasm. 15-methyl-3-hydroxy-hexa-decanoyl-ACP hydro-lyase (EC 4.2.1.59), no gene assigned. MetaNetX MNXR27680.
- 15-methyl-trans-hexa-dec-2-enoyl-ACP + H+ + NADH -> 15-methyl-hexa-decanoyl-ACP + NAD+ in the cytoplasm. 15-methyl-trans-hexa-dec-2-enoyl-ACPNAD+ oxidoreductase (A-specific) (EC 1.3.1.9), no gene assigned. MetaNetX MNXR27718.
- Decanoyl-ACP (n-C10:0ACP) + H+ + Malonyl-[acyl-carrier protein] -> 3-Oxododecanoyl-[acyl-carrier protein] + acyl carrier protein + CO2 in the cytoplasm. 3-oxoacyl-[acyl-carrier-protein] synthase (n-C12:0) (EC 2.3.1.41), encoded by ERR1203970.contigs.RAST.CDS.2464 and ERR1203970.contigs.RAST.CDS.2468. MetaNetX MNXR81381.
- 3-Oxododecanoyl-[acyl-carrier protein] + H+ + NADPH <-> (R)-3-Hydroxydodecanoyl-[acyl-carrier protein] + NADP+ in the cytoplasm. 3-oxoacyl-[acyl-carrier-protein] reductase (n-C12:0) (EC 1.1.1.100), encoded by ERR1203970.contigs.RAST.CDS.2469 or ERR1203970.contigs.RAST.CDS.2071 or ERR1203970.contigs.RAST.CDS.863 or ERR1203970.contigs.RAST.CDS.3778 or ERR1203970.contigs.RAST.CDS.1520. MetaNetX MNXR68184.
- 12-methyl-tridecanoyl-ACP + H+ + Malonyl-[acyl-carrier protein] -> 14-methyl-3-oxo-pentadecanoyl-ACP + acyl carrier protein + CO2 in the cytoplasm. 12-methyl-tridecanoyl-ACPmalonyl-[acyl-carrier-protein] C-acyltransferase (decarboxylating) (EC 2.3.1.41), encoded by ERR1203970.contigs.RAST.CDS.2464 and ERR1203970.contigs.RAST.CDS.2468. MetaNetX MNXR47573.
- 14-methyl-3-oxo-pentadecanoyl-ACP + H+ + NADPH <-> 14-methyl-3-hydroxy-pentadecanoyl-ACP + NADP+ in the cytoplasm. 14-methyl-3-oxo-pentadecanoyl-ACPNADP+ oxidoreductase (EC 1.1.1.100), encoded by ERR1203970.contigs.RAST.CDS.3778 or ERR1203970.contigs.RAST.CDS.1520 or ERR1203970.contigs.RAST.CDS.863 or ERR1203970.contigs.RAST.CDS.2071 or ERR1203970.contigs.RAST.CDS.2469. MetaNetX MNXR27704.
- H+ + Malonyl-[acyl-carrier protein] + Myristoyl-ACP (n-C14:0ACP) -> 3-Oxohexadecanoyl-[acyl-carrier protein] + acyl carrier protein + CO2 in the cytoplasm. 3-oxoacyl-[acyl-carrier-protein] synthase (n-C16:0) (EC 2.3.1.41), encoded by ERR1203970.contigs.RAST.CDS.2468 and ERR1203970.contigs.RAST.CDS.2464. MetaNetX MNXR81383.
- 3-Oxohexadecanoyl-[acyl-carrier protein] + H+ + NADPH <-> R-3-hydroxypalmitoyl-[acyl-carrier protein] + NADP+ in the cytoplasm. 3-oxoacyl-[acyl-carrier-protein] reductase (n-C16:0) (EC 1.1.1.100), encoded by ERR1203970.contigs.RAST.CDS.3778 or ERR1203970.contigs.RAST.CDS.1520 or ERR1203970.contigs.RAST.CDS.863 or ERR1203970.contigs.RAST.CDS.2071 or ERR1203970.contigs.RAST.CDS.2469. MetaNetX MNXR68186.
- H+ + Malonyl-[acyl-carrier protein] + Palmitoyl-ACP (n-C16:0ACP) -> 3-Oxooctadecanoyl-[acyl-carrier protein] + acyl carrier protein + CO2 in the cytoplasm. 3-oxoacyl-[acyl-carrier-protein] synthase (n-C18:0) (EC 2.3.1.41), encoded by ERR1203970.contigs.RAST.CDS.2468 and ERR1203970.contigs.RAST.CDS.2464. MetaNetX MNXR79893.
- 3-Oxooctadecanoyl-[acyl-carrier protein] + H+ + NADPH <-> (R)-3-Hydroxyoctadecanoyl-[acyl-carrier protein] + NADP+ in the cytoplasm. 3-oxoacyl-[acyl-carrier-protein] reductase (n-C18:0) (EC 1.1.1.100), encoded by ERR1203970.contigs.RAST.CDS.2469 or ERR1203970.contigs.RAST.CDS.2071 or ERR1203970.contigs.RAST.CDS.3778 or ERR1203970.contigs.RAST.CDS.1520 or ERR1203970.contigs.RAST.CDS.863. MetaNetX MNXR27735.
- 2-methylpropionyl-ACP,isobutyryl-ACP + H+ + Malonyl-[acyl-carrier protein] -> 4-methyl-3-oxo-pentanoyl-ACP + acyl carrier protein + CO2 in the cytoplasm. 2-methylpropionyl-ACPmalonyl-[acyl-carrier-protein] C-acyltransferase (decarboxylating) (EC 2.3.1.41), encoded by ERR1203970.contigs.RAST.CDS.2464 and ERR1203970.contigs.RAST.CDS.2468. MetaNetX MNXR47568.
- 4-methyl-3-oxo-pentanoyl-ACP + H+ + NADPH <-> 4-methyl-3-hydroxy-pentanoyl-ACP + NADP+ in the cytoplasm. 4-methyl-3-oxo-pentanoyl-ACPNADP+ oxidoreductase (EC 1.1.1.100), encoded by ERR1203970.contigs.RAST.CDS.2071 or ERR1203970.contigs.RAST.CDS.3778 or ERR1203970.contigs.RAST.CDS.863 or ERR1203970.contigs.RAST.CDS.1520 or ERR1203970.contigs.RAST.CDS.2469. MetaNetX MNXR27684.
- 3-methylbutanoyl-ACP,isovaleryl-ACP + H+ + Malonyl-[acyl-carrier protein] -> 5-methyl-3-oxo-hexanoyl-ACP + acyl carrier protein + CO2 in the cytoplasm. 3-methylbutanoyl-ACPmalonyl-[acyl-carrier-protein] C-acyltransferase (decarboxylating) (EC 2.3.1.41), encoded by ERR1203970.contigs.RAST.CDS.2468 and ERR1203970.contigs.RAST.CDS.2464. MetaNetX MNXR47561.
- 5-methyl-3-oxo-hexanoyl-ACP + H+ + NADPH <-> 5-methyl-3-hydroxy-hexanoyl-ACP + NADP+ in the cytoplasm. 5-methyl-3-oxo-hexanoyl-ACPNADP+ oxidoreductase (EC 1.1.1.100), encoded by ERR1203970.contigs.RAST.CDS.2469 or ERR1203970.contigs.RAST.CDS.3778 or ERR1203970.contigs.RAST.CDS.1520 or ERR1203970.contigs.RAST.CDS.863 or ERR1203970.contigs.RAST.CDS.2071. MetaNetX MNXR27659.
- 5-methyl-3-hydroxy-hexanoyl-ACP -> 5-methyl-trans-hex-2-enoyl-ACP + H2O in the cytoplasm. 5-methyl-3-hydroxy-hexanoyl-ACP hydro-lyase (EC 4.2.1.59), no gene assigned. MetaNetX MNXR27660.
- 5-methyl-trans-hex-2-enoyl-ACP + H+ + NADH -> 5-methyl-hexanoyl-ACP + NAD+ in the cytoplasm. 5-methyl-trans-hex-2-enoyl-ACPNAD+ oxidoreductase (A-specific) (EC 1.3.1.9), no gene assigned. MetaNetX MNXR27713.
- 5-methyl-hexanoyl-ACP + H+ + Malonyl-[acyl-carrier protein] -> 7-methyl-3-oxo-octanoyl-ACP + acyl carrier protein + CO2 in the cytoplasm. 5-methyl-hexanoyl-ACPmalonyl-[acyl-carrier-protein] C-acyltransferase (decarboxylating) (EC 2.3.1.41), encoded by ERR1203970.contigs.RAST.CDS.2468 and ERR1203970.contigs.RAST.CDS.2464. MetaNetX MNXR47562.
- 7-methyl-3-oxo-octanoyl-ACP + H+ + NADPH <-> 7-methyl-3-hydroxy-octanoyl-ACP + NADP+ in the cytoplasm. 7-methyl-3-oxo-octanoyl-ACPNADP+ oxidoreductase (EC 1.1.1.100), encoded by ERR1203970.contigs.RAST.CDS.863 or ERR1203970.contigs.RAST.CDS.3778 or ERR1203970.contigs.RAST.CDS.1520 or ERR1203970.contigs.RAST.CDS.2071 or ERR1203970.contigs.RAST.CDS.2469. MetaNetX MNXR27663.
- 7-methyl-3-hydroxy-octanoyl-ACP -> 7-methyl-trans-oct-2-enoyl-ACP + H2O in the cytoplasm. 7-methyl-3-hydroxy-octanoyl-ACP hydro-lyase (EC 4.2.1.59), no gene assigned. MetaNetX MNXR27664.
- 7-methyl-trans-oct-2-enoyl-ACP + H+ + NADH -> 7-methyl-octanoyl-ACP + NAD+ in the cytoplasm. 7-methyl-trans-oct-2-enoyl-ACPNAD+ oxidoreductase (A-specific) (EC 1.3.1.9), no gene assigned. MetaNetX MNXR27714.
- 7-methyl-octanoyl-ACP + H+ + Malonyl-[acyl-carrier protein] -> 9-methyl-3-oxo-decanoyl-ACP + acyl carrier protein + CO2 in the cytoplasm. 7-methyl-octanoyl-ACPmalonyl-[acyl-carrier-protein] C-acyltransferase (decarboxylating) (EC 2.3.1.41), encoded by ERR1203970.contigs.RAST.CDS.2468 and ERR1203970.contigs.RAST.CDS.2464. MetaNetX MNXR47563.
- 9-methyl-3-oxo-decanoyl-ACP + H+ + NADPH <-> 9-methyl-3-hydroxy-decanoyl-ACP + NADP+ in the cytoplasm. 9-methyl-3-oxo-decanoyl-ACPNADP+ oxidoreductase (EC 1.1.1.100), encoded by ERR1203970.contigs.RAST.CDS.863 or ERR1203970.contigs.RAST.CDS.3778 or ERR1203970.contigs.RAST.CDS.1520 or ERR1203970.contigs.RAST.CDS.2071 or ERR1203970.contigs.RAST.CDS.2469. MetaNetX MNXR27667.
- 9-methyl-3-hydroxy-decanoyl-ACP -> 9-methyl-trans-dec-2-enoyl-ACP + H2O in the cytoplasm. 9-methyl-3-hydroxy-decanoyl-ACP hydro-lyase (EC 4.2.1.59), no gene assigned. MetaNetX MNXR27668.
- 9-methyl-trans-dec-2-enoyl-ACP + H+ + NADH -> 9-methyl-decanoyl-ACP + NAD+ in the cytoplasm. 9-methyl-trans-dec-2-enoyl-ACPNAD+ oxidoreductase (A-specific) (EC 1.3.1.9), no gene assigned. MetaNetX MNXR27715.
- 9-methyl-decanoyl-ACP + H+ + Malonyl-[acyl-carrier protein] -> 11-methyl-3-oxo-dodecanoyl-ACP + acyl carrier protein + CO2 in the cytoplasm. 9-methyl-decanoyl-ACPmalonyl-[acyl-carrier-protein] C-acyltransferase (decarboxylating) (EC 2.3.1.41), encoded by ERR1203970.contigs.RAST.CDS.2464 and ERR1203970.contigs.RAST.CDS.2468. MetaNetX MNXR47564.
- 11-methyl-3-oxo-dodecanoyl-ACP + H+ + NADPH <-> 11-methyl-3-hydroxy-dodecanoyl-ACP + NADP+ in the cytoplasm. 11-methyl-3-oxo-dodecanoyl-ACPNADP+ oxidoreductase (EC 1.1.1.100), encoded by ERR1203970.contigs.RAST.CDS.2469 or ERR1203970.contigs.RAST.CDS.2071 or ERR1203970.contigs.RAST.CDS.863 or ERR1203970.contigs.RAST.CDS.3778 or ERR1203970.contigs.RAST.CDS.1520. MetaNetX MNXR27671.
- 11-methyl-3-hydroxy-dodecanoyl-ACP -> 11-methyl-trans-dodec-2-enoyl-ACP + H2O in the cytoplasm. 11-methyl-3-hydroxy-dodecanoyl-ACP hydro-lyase (EC 4.2.1.59), no gene assigned. MetaNetX MNXR27672.
- 11-methyl-trans-dodec-2-enoyl-ACP + H+ + NADH -> 11-methyl-dodecanoyl-ACP + NAD+ in the cytoplasm. 11-methyl-trans-dodec-2-enoyl-ACPNAD+ oxidoreductase (A-specific) (EC 1.3.1.9), no gene assigned. MetaNetX MNXR27716.
- 2-methylbutanoyl-ACP,2-methylbutyryl-ACP + H+ + Malonyl-[acyl-carrier protein] -> 4-methyl-3-oxo-hexanoyl-ACP + acyl carrier protein + CO2 in the cytoplasm. 4-methyl-3-oxo-hexanoyl-ACPmalonyl-[acyl-carrier-protein] C-acyltransferase (decarboxylating) (EC 2.3.1.41), encoded by ERR1203970.contigs.RAST.CDS.2468 and ERR1203970.contigs.RAST.CDS.2464. MetaNetX MNXR47554.
- 4-methyl-3-oxo-hexanoyl-ACP + H+ + NADPH <-> 4-methyl-3-hydroxy-hexanoyl-ACP + NADP+ in the cytoplasm. 4-methyl-3-oxo-hexanoyl-ACPNADP+ oxidoreductase (EC 1.1.1.100), encoded by ERR1203970.contigs.RAST.CDS.2469 or ERR1203970.contigs.RAST.CDS.1520 or ERR1203970.contigs.RAST.CDS.3778 or ERR1203970.contigs.RAST.CDS.863 or ERR1203970.contigs.RAST.CDS.2071. MetaNetX MNXR27634.
- 4-methyl-3-hydroxy-hexanoyl-ACP -> 4-methyl-trans-hex-2-enoyl-ACP + H2O in the cytoplasm. 4-methyl-3-hydroxy-hexanoyl-ACP hydro-lyase (EC 4.2.1.59), no gene assigned. MetaNetX MNXR27635.
- 4-methyl-trans-hex-2-enoyl-ACP + H+ + NADH -> 4-methyl-hexanoyl-ACP + NAD+ in the cytoplasm. 4-methyl-trans-hex-2-enoyl-ACPNAD+ oxidoreductase (A-specific) (EC 1.3.1.9), no gene assigned. MetaNetX MNXR27707.
- 4-methyl-hexanoyl-ACP + H+ + Malonyl-[acyl-carrier protein] -> 6-methyl-3-oxo-octanoyl-ACP + acyl carrier protein + CO2 in the cytoplasm. 4-methyl-hexanoyl-ACPmalonyl-[acyl-carrier-protein] C-acyltransferase (decarboxylating) (EC 2.3.1.41), encoded by ERR1203970.contigs.RAST.CDS.2464 and ERR1203970.contigs.RAST.CDS.2468. MetaNetX MNXR47555.
- 6-methyl-3-oxo-octanoyl-ACP + H+ + NADPH <-> 6-methyl-3-hydroxy-octanoyl-ACP + NADP+ in the cytoplasm. 6-methyl-3-oxo-octanoyl-ACPNADP+ oxidoreductase (EC 1.1.1.100), encoded by ERR1203970.contigs.RAST.CDS.2071 or ERR1203970.contigs.RAST.CDS.3778 or ERR1203970.contigs.RAST.CDS.863 or ERR1203970.contigs.RAST.CDS.1520 or ERR1203970.contigs.RAST.CDS.2469. MetaNetX MNXR27638.
- 6-methyl-3-hydroxy-octanoyl-ACP -> 6-methyl-trans-oct-2-enoyl-ACP + H2O in the cytoplasm. 6-methyl-3-hydroxy-octanoyl-ACP hydro-lyase (EC 4.2.1.59), no gene assigned. MetaNetX MNXR27639.
- 6-methyl-trans-oct-2-enoyl-ACP + H+ + NADH -> 6-methyl-octanoyl-ACP + NAD+ in the cytoplasm. 6-methyl-trans-oct-2-enoyl-ACPNAD+ oxidoreductase (A-specific) (EC 1.3.1.9), no gene assigned. MetaNetX MNXR27708.
- 6-methyl-octanoyl-ACP + H+ + Malonyl-[acyl-carrier protein] -> 8-methyl-3-oxo-decanoyl-ACP + acyl carrier protein + CO2 in the cytoplasm. 6-methyl-octanoyl-ACPmalonyl-[acyl-carrier-protein] C-acyltransferase (decarboxylating) (EC 2.3.1.41), encoded by ERR1203970.contigs.RAST.CDS.2464 and ERR1203970.contigs.RAST.CDS.2468. MetaNetX MNXR47556.
- 8-methyl-3-oxo-decanoyl-ACP + H+ + NADPH <-> 8-methyl-3-hydroxy-decanoyl-ACP + NADP+ in the cytoplasm. 8-methyl-3-oxo-decanoyl-ACPNADP+ oxidoreductase (EC 1.1.1.100), encoded by ERR1203970.contigs.RAST.CDS.2071 or ERR1203970.contigs.RAST.CDS.1520 or ERR1203970.contigs.RAST.CDS.3778 or ERR1203970.contigs.RAST.CDS.863 or ERR1203970.contigs.RAST.CDS.2469. MetaNetX MNXR27642.
- 8-methyl-3-hydroxy-decanoyl-ACP -> 8-methyl-trans-dec-2-enoyl-ACP + H2O in the cytoplasm. 8-methyl-3-hydroxy-decanoyl-ACP hydro-lyase (EC 4.2.1.59), no gene assigned. MetaNetX MNXR27643.
- 8-methyl-trans-dec-2-enoyl-ACP + H+ + NADH -> 8-methyl-decanoyl-ACP + NAD+ in the cytoplasm. 8-methyl-trans-dec-2-enoyl-ACPNAD+ oxidoreductase (A-specific) (EC 1.3.1.9), no gene assigned. MetaNetX MNXR27709.
- 8-methyl-decanoyl-ACP + H+ + Malonyl-[acyl-carrier protein] -> 10-methyl-3-oxo-dodecanoyl-ACP + acyl carrier protein + CO2 in the cytoplasm. 8-methyl-decanoyl-ACPmalonyl-[acyl-carrier-protein] C-acyltransferase (decarboxylating) (EC 2.3.1.41), encoded by ERR1203970.contigs.RAST.CDS.2468 and ERR1203970.contigs.RAST.CDS.2464. MetaNetX MNXR47557.
- 10-methyl-3-oxo-dodecanoyl-ACP + H+ + NADPH <-> 10-methyl-3-hydroxy-dodecanoyl-ACP + NADP+ in the cytoplasm. 10-methyl-3-oxo-dodecanoyl-ACPNADP+ oxidoreductase (EC 1.1.1.100), encoded by ERR1203970.contigs.RAST.CDS.2469 or ERR1203970.contigs.RAST.CDS.1520 or ERR1203970.contigs.RAST.CDS.3778 or ERR1203970.contigs.RAST.CDS.863 or ERR1203970.contigs.RAST.CDS.2071. MetaNetX MNXR27646.
- 4-methyl-pentanoyl-ACP + H+ + Malonyl-[acyl-carrier protein] -> 6-methyl-3-oxo-heptanoyl-ACP + acyl carrier protein + CO2 in the cytoplasm. 4-methyl-pentanoyl-ACPmalonyl-[acyl-carrier-protein] C-acyltransferase (decarboxylating) (EC 2.3.1.41), encoded by ERR1203970.contigs.RAST.CDS.2464 and ERR1203970.contigs.RAST.CDS.2468. MetaNetX MNXR47569.
- 6-methyl-3-oxo-heptanoyl-ACP + H+ + NADPH <-> 6-methyl-3-hydroxy-heptanoyl-ACP + NADP+ in the cytoplasm. 6-methyl-3-oxo-heptanoyl-ACPNADP+ oxidoreductase (EC 1.1.1.100), encoded by ERR1203970.contigs.RAST.CDS.3778 or ERR1203970.contigs.RAST.CDS.863 or ERR1203970.contigs.RAST.CDS.1520 or ERR1203970.contigs.RAST.CDS.2071 or ERR1203970.contigs.RAST.CDS.2469. MetaNetX MNXR27688.
- Butyryl-ACP (n-C4:0ACP) + H+ + Malonyl-[acyl-carrier protein] -> 3-Oxohexanoyl-[acyl-carrier protein] + acyl carrier protein + CO2 in the cytoplasm. 3-oxoacyl-[acyl-carrier-protein] synthase (n-C6:0) (EC 2.3.1.41), encoded by ERR1203970.contigs.RAST.CDS.2464 and ERR1203970.contigs.RAST.CDS.2468. MetaNetX MNXR81385.
- 3-Oxohexanoyl-[acyl-carrier protein] + H+ + NADPH <-> (R)-3-Hydroxyhexanoyl-[acyl-carrier protein] + NADP+ in the cytoplasm. 3-oxoacyl-[acyl-carrier-protein] reductase (n-C6:0) (EC 1.1.1.100), encoded by ERR1203970.contigs.RAST.CDS.2469 or ERR1203970.contigs.RAST.CDS.2071 or ERR1203970.contigs.RAST.CDS.3778 or ERR1203970.contigs.RAST.CDS.863 or ERR1203970.contigs.RAST.CDS.1520. MetaNetX MNXR68190.
- 6-methyl-heptanoyl-ACP + H+ + Malonyl-[acyl-carrier protein] -> 8-methyl-3-oxo-nonanoyl-ACP + acyl carrier protein + CO2 in the cytoplasm. 6-methyl-heptanoyl-ACPmalonyl-[acyl-carrier-protein] C-acyltransferase (decarboxylating) (EC 2.3.1.41), encoded by ERR1203970.contigs.RAST.CDS.2464 and ERR1203970.contigs.RAST.CDS.2468. MetaNetX MNXR47570.
- 8-methyl-3-oxo-nonanoyl-ACP + H+ + NADPH <-> 8-methyl-3-hydroxy-nonanoyl-ACP + NADP+ in the cytoplasm. 8-methyl-3-oxo-nonanoyl-ACPNADP+ oxidoreductase (EC 1.1.1.100), encoded by ERR1203970.contigs.RAST.CDS.3778 or ERR1203970.contigs.RAST.CDS.863 or ERR1203970.contigs.RAST.CDS.1520 or ERR1203970.contigs.RAST.CDS.2071 or ERR1203970.contigs.RAST.CDS.2469. MetaNetX MNXR27692.
- H+ + Hexanoyl-ACP (n-C6:0ACP) + Malonyl-[acyl-carrier protein] -> 3-Oxooctanoyl-[acyl-carrier protein] + acyl carrier protein + CO2 in the cytoplasm. 3-oxoacyl-[acyl-carrier-protein] synthase (n-C8:0) (EC 2.3.1.41), encoded by ERR1203970.contigs.RAST.CDS.2468 and ERR1203970.contigs.RAST.CDS.2464. MetaNetX MNXR81386.
- 3-Oxooctanoyl-[acyl-carrier protein] + H+ + NADPH <-> (R)-3-Hydroxyoctanoyl-[acyl-carrier protein] + NADP+ in the cytoplasm. 3-oxoacyl-[acyl-carrier-protein] reductase (n-C8:0) (EC 1.1.1.100), encoded by ERR1203970.contigs.RAST.CDS.2071 or ERR1203970.contigs.RAST.CDS.3778 or ERR1203970.contigs.RAST.CDS.863 or ERR1203970.contigs.RAST.CDS.1520 or ERR1203970.contigs.RAST.CDS.2469. MetaNetX MNXR68191.
- 8-methyl-nonanoyl-ACP + H+ + Malonyl-[acyl-carrier protein] -> 10-methyl-3-oxo-undecanoyl-ACP + acyl carrier protein + CO2 in the cytoplasm. 8-methyl-nonanoyl-ACPmalonyl-[acyl-carrier-protein] C-acyltransferase (decarboxylating) (EC 2.3.1.41), encoded by ERR1203970.contigs.RAST.CDS.2468 and ERR1203970.contigs.RAST.CDS.2464. MetaNetX MNXR47571.
- 10-methyl-3-oxo-undecanoyl-ACP + H+ + NADPH <-> 10-methyl-3-hydroxy-undecanoyl-ACP + NADP+ in the cytoplasm. 10-methyl-3-oxo-undecanoyl-ACPNADP+ oxidoreductase (EC 1.1.1.100), encoded by ERR1203970.contigs.RAST.CDS.2469 or ERR1203970.contigs.RAST.CDS.2071 or ERR1203970.contigs.RAST.CDS.3778 or ERR1203970.contigs.RAST.CDS.863 or ERR1203970.contigs.RAST.CDS.1520. MetaNetX MNXR27696.
- Acetyl-ACP + H+ + Malonyl-[acyl-carrier protein] -> acyl carrier protein + Acetoacetyl-ACP + CO2 in the cytoplasm. beta-ketoacyl-ACP synthase (EC 2.3.1.41), encoded by ERR1203970.contigs.RAST.CDS.2468 and ERR1203970.contigs.RAST.CDS.2464. MetaNetX MNXR83172.
- Acetoacetyl-ACP + H+ + NADPH <-> (3R)-3-Hydroxyacyl-[acyl-carrier protein] + NADP+ in the cytoplasm. 3-oxoacyl-[acyl-carrier-protein] reductase (n-C4:0) (EC 1.1.1.100), encoded by ERR1203970.contigs.RAST.CDS.2071 or ERR1203970.contigs.RAST.CDS.1520 or ERR1203970.contigs.RAST.CDS.3778 or ERR1203970.contigs.RAST.CDS.863 or ERR1203970.contigs.RAST.CDS.2469. MetaNetX MNXR74285.

Subsystem: Fatty acid synthesis